Organism: Sulfuritalea hydrogenivorans sk43H. Proteins placed by automatic annotation (unreviewed entries).

Sub-pathway: sn-glycerol 3-phosphate from glycerol
Step 1 of 1: glycerol kinase (EC 2.7.1.30). Genes: glpK (SUTH_02804, W0SLC8)
  glycerol + ATP = sn-glycerol 3-phosphate + ADP + H(+) [RHEA:21644]

Pathway: glycerol degradation via glycerol kinase pathway (polyol metabolism) in Sulfuritalea hydrogenivorans sk43H.
